Organism: Sporolactobacillus laevolacticus DSM 442. Proteins placed by automatic annotation (unreviewed entries).

Member: preQ1 synthase (EC 1.7.1.13). Genes: queF (P343_07355, V6IY96)
  7-aminomethyl-7-carbaguanine + 2 NADP(+) = 7-cyano-7-carbaguanine + 2 NADPH + 3 H(+) [RHEA:13409]
Member: tRNA-guanosine(34) preQ1 transglycosylase (EC 2.4.2.29). Genes: tgt (P343_01240, V6J0J6)
  7-aminomethyl-7-carbaguanine + guanosine(34) in tRNA = 7-aminomethyl-7-carbaguanosine(34) in tRNA + guanine [RHEA:24104]
Member: S-adenosylmethionine:tRNA ribosyltransferase-isomerase (EC 2.4.99.17). Genes: queA (P343_01245, V6J9H4)
  7-aminomethyl-7-carbaguanosine(34) in tRNA + S-adenosyl-L-methionine = epoxyqueuosine(34) in tRNA + adenine + L-methionine + 2 H(+) [RHEA:32155]
Member: epoxyqueuosine reductase (EC 1.17.99.6). Genes: queG (P343_12465, V6J3U7), queH (P343_01640, V6J9M9)
  epoxyqueuosine(34) in tRNA + AH2 = queuosine(34) in tRNA + A + H2O [RHEA:32159]

Pathway: tRNA-queuosine biosynthesis (trna modification) in Sporolactobacillus laevolacticus DSM 442.
